Chorismate biosynthesis in Legionella rubrilucens

Class: Metabolic intermediate biosynthesis. Proteins placed by automatic annotation (unreviewed entries).

Sub-pathway: chorismate from D-erythrose 4-phosphate and phosphoenolpyruvate
Step 2 of 7: 3-dehydroquinate synthase (EC 4.2.3.4). Genes: aroB (Lrub_1181, A0A0W0XWY6)
  7-phospho-2-dehydro-3-deoxy-D-arabino-heptonate = 3-dehydroquinate + phosphate [RHEA:21968]
Step 3 of 7: 3-dehydroquinate dehydratase (EC 4.2.1.10). Genes: aroQ (Lrub_0833, A0A0W0XVK4)
  3-dehydroquinate = 3-dehydroshikimate + H2O [RHEA:21096]
Step 4 of 7: shikimate dehydrogenase (NADP(+)) (EC 1.1.1.25). Genes: aroE (Lrub_1616, A0A0W0XQJ6)
  shikimate + NADP(+) = 3-dehydroshikimate + NADPH + H(+) [RHEA:17737]
Step 5 of 7: shikimate kinase (EC 2.7.1.71). Genes: aroK (Lrub_1180, A0A0W0XVH9)
  shikimate + ATP = 3-phosphoshikimate + ADP + H(+) [RHEA:13121]
Step 6 of 7: 3-phosphoshikimate 1-carboxyvinyltransferase (EC 2.5.1.19). Genes: aroA (Lrub_0578, A0A0W0XXI4)
  3-phosphoshikimate + phosphoenolpyruvate = 5-O-(1-carboxyvinyl)-3-phosphoshikimate + phosphate [RHEA:21256]
Step 7 of 7: chorismate synthase (EC 4.2.3.5). Genes: aroC (Lrub_0966, A0A0W0XV02)
  5-O-(1-carboxyvinyl)-3-phosphoshikimate = chorismate + phosphate [RHEA:21020]
